Pathway: One carbon pool by folate - Brevibacillus humidisoli
KEGG pathway bhui00670
Organism: Brevibacillus humidisoli (Prokaryotes > Bacteria > Bacilli > Brevibacillus)
Genes are placed on KEGG's reference pathway by orthology. The organism may not use every step.
Class: Metabolism > Metabolism of cofactors and vitamins

[Betaine biosynthesis, choline => betaine (module M00555, complete in this genome)]
1) Choline => Betaine aldehyde. Choline + NAD+ <=> Betaine aldehyde + NADH + H+ (R08557, EC 1.1.1.1). Catalysed by choline dehydrogenase: LOK74_13875. Alternatively: Choline + NADP+ <=> Betaine aldehyde + NADPH + H+ (R08558, EC 1.1.1.1). Catalysed by choline dehydrogenase: LOK74_13875.
2) Betaine aldehyde => Betaine. Betaine aldehyde + NAD+ + H2O <=> Betaine + NADH + 2 H+ (R02565, EC 1.2.1.8). Catalysed by betaine-aldehyde dehydrogenase: betB (LOK74_13880), LOK74_17870. Alternatively: Betaine aldehyde + NADP+ + H2O <=> Betaine + NADPH + 2 H+ (R02566, EC 1.2.1.8). Catalysed by betaine-aldehyde dehydrogenase: betB, LOK74_17870.

[C1-unit interconversion, prokaryotes (module M00140, partly present)]
1) Tetrahydrofolate <=> 5,10-Methylenetetrahydrofolate. 5,10-Methylenetetrahydrofolate + Glycine + H2O <=> Tetrahydrofolate + L-Serine (R00945, EC 2.1.2.1). Catalysed by glycine hydroxymethyltransferase: LOK74_19430.
2) 5,10-Methylenetetrahydrofolate <=> 5,10-Methenyltetrahydrofolate. 5,10-Methylenetetrahydrofolate + NADP+ <=> 5,10-Methenyltetrahydrofolate + NADPH (R01220, EC 1.5.1.5). Catalysed by methylenetetrahydrofolate dehydrogenase (NADP+) / methenyltetrahydrofolate cyclohydrolase: folD (LOK74_10620).
3) 5,10-Methenyltetrahydrofolate <=> 10-Formyltetrahydrofolate. 5,10-Methenyltetrahydrofolate + H2O <=> 10-Formyltetrahydrofolate + H+ (R01655, EC 3.5.4.9). Catalysed by methylenetetrahydrofolate dehydrogenase (NADP+) / methenyltetrahydrofolate cyclohydrolase: folD.
4) 10-Formyltetrahydrofolate <=> Tetrahydrofolate. Reaction R00943. No gene is listed for this step.

[Methionine degradation (module M00035, partly present)]
1) L-Methionine => S-Adenosyl-L-methionine. Orthophosphate + Diphosphate + S-Adenosyl-L-methionine <=> ATP + L-Methionine + H2O (R00177, EC 2.5.1.6). Catalysed by S-adenosylmethionine synthetase: metK (LOK74_18835).
2) S-Adenosyl-L-methionine => S-Adenosyl-L-homocysteine. S-Adenosyl-L-methionine + DNA cytosine <=> S-Adenosyl-L-homocysteine + 5-Methylcytosine in DNA (R04858, EC 2.1.1.37). Catalysed by DNA (cytosine-5)-methyltransferase 1: LOK74_03665, LOK74_20605, LOK74_20610.
3) S-Adenosyl-L-homocysteine => L-Homocysteine. S-Adenosyl-L-homocysteine + H2O <=> Adenosine + L-Homocysteine (R00192, EC 3.13.2.1). Catalysed by adenosylhomocysteinase: LOK74_05270.
4) L-Serine + L-Homocysteine => L-Cystathionine. Reaction R01290. No gene is listed for this step.

[Further reactions]
  L-Cystathionine => L-Cysteine. L-Cystathionine + H2O <=> L-Cysteine + Ammonia + 2-Oxobutanoate (R01001, EC 4.4.1.1). Catalysed by cystathionine gamma-lyase / homocysteine desulfhydrase: LOK74_16635.
  5-Methyltetrahydrofolate <=> Tetrahydrofolate. 5-Methyltetrahydrofolate + L-Homocysteine <=> Tetrahydrofolate + L-Methionine (R00946, EC 2.1.1.13). Catalysed by 5-methyltetrahydrofolate--homocysteine methyltransferase: metH (LOK74_11305); methionine synthase / methylenetetrahydrofolate reductase (NADH): LOK74_11300.
  Tetrahydrofolate <=> 5,10-Methylenetetrahydrofolate. [Protein]-S8-aminomethyldihydrolipoyllysine + Tetrahydrofolate <=> Dihydrolipoylprotein + 5,10-Methylenetetrahydrofolate + Ammonia (R04125, EC 2.1.2.10). Catalysed by glycine cleavage system T protein (aminomethyltransferase): gcvT (LOK74_10815).
  5,10-Methylenetetrahydrofolate <=> Dihydrofolate. dUMP + 5,10-Methylenetetrahydrofolate <=> Dihydrofolate + dTMP (R02101, EC 2.1.1.45). Catalysed by thymidylate synthase: LOK74_07065.
  Dihydrofolate <=> Tetrahydrofolate. Tetrahydrofolate + NAD+ <=> Dihydrofolate + NADH + H+ (R00936, EC 1.5.1.3). Catalysed by dihydrofolate reductase: LOK74_07070.
  Dihydrofolate <=> Tetrahydrofolate. Tetrahydrofolate + NADP+ <=> Dihydrofolate + NADPH + H+ (R00939, EC 1.5.1.3). Catalysed by dihydrofolate reductase: LOK74_07070.
  5,10-Methylenetetrahydrofolate => 5-Methyltetrahydrofolate. 5-Methyltetrahydrofolate + NAD+ <=> 5,10-Methylenetetrahydrofolate + NADH + H+ (R07168, EC 1.5.1.54). Catalysed by methionine synthase / methylenetetrahydrofolate reductase (NADH): LOK74_11300.
  5,10-Methenyltetrahydrofolate => Folinic acid. Folinic acid <=> 5,10-Methenyltetrahydrofolate + H2O (R02300, EC 2.1.2.10). Catalysed by glycine cleavage system T protein (aminomethyltransferase): gcvT.
  Folinic acid => 5,10-Methenyltetrahydrofolate. ATP + Folinic acid + H+ <=> ADP + Orthophosphate + 5,10-Methenyltetrahydrofolate (R02301, EC 6.3.3.2). Catalysed by 5-formyltetrahydrofolate cyclo-ligase: LOK74_23755.
  5,10-Methenyltetrahydrofolate => Tetrahydrofolate. 5'-Phosphoribosylglycinamide + 5,10-Methenyltetrahydrofolate + H2O <=> 5'-Phosphoribosyl-N-formylglycinamide + Tetrahydrofolate (R04326, EC 2.1.2.2). Catalysed by phosphoribosylglycinamide formyltransferase 1: purN (LOK74_00130).
  10-Formyltetrahydrofolate => Tetrahydrofolate. 10-Formyltetrahydrofolate + H2O <=> Formate + Tetrahydrofolate (R00944, EC 3.5.1.10). Catalysed by formyltetrahydrofolate deformylase: purU (LOK74_17300).
  10-Formyltetrahydrofolate <=> Tetrahydrofolate. 10-Formyltetrahydrofolate + 5'-Phosphoribosylglycinamide <=> Tetrahydrofolate + 5'-Phosphoribosyl-N-formylglycinamide (R04325, EC 2.1.2.2). Catalysed by phosphoribosylglycinamide formyltransferase 1: purN.
  10-Formyltetrahydrofolate <=> Tetrahydrofolate. 10-Formyltetrahydrofolate + 1-(5'-Phosphoribosyl)-5-amino-4-imidazolecarboxamide <=> Tetrahydrofolate + 1-(5'-Phosphoribosyl)-5-formamido-4-imidazolecarboxamide (R04560, EC 2.1.2.3). Catalysed by phosphoribosylaminoimidazolecarboxamide formyltransferase / IMP cyclohydrolase: purH (LOK74_00150).
  Folate => Tetrahydrofolate. Tetrahydrofolate + 2 NAD+ <=> Folate + 2 NADH + 2 H+ (R00937, EC 1.5.1.3). Catalysed by dihydrofolate reductase: LOK74_07070.
  Folate => Tetrahydrofolate. Tetrahydrofolate + 2 NADP+ <=> Folate + 2 NADPH + 2 H+ (R00940, EC 1.5.1.3). Catalysed by dihydrofolate reductase: LOK74_07070.
  Folate <=> Dihydrofolate. Dihydrofolate + NAD+ <=> Folate + NADH + H+ (R02235, EC 1.5.1.3). Catalysed by dihydrofolate reductase: LOK74_07070.
  Folate <=> Dihydrofolate. Dihydrofolate + NADP+ <=> Folate + NADPH + H+ (R02236, EC 1.5.1.3). Catalysed by dihydrofolate reductase: LOK74_07070.

[Other genes on the map]
  gcvPA (LOK74_10810): aminomethyl-transferring glycine dehydrogenase subunit GcvPA [K00282; EC 1.4.4.2]
  gcvPB (LOK74_10805): aminomethyl-transferring glycine dehydrogenase subunit GcvPB [K00283; EC 1.4.4.2]
  lpdA (LOK74_07185): dihydrolipoyl dehydrogenase [K00382; EC 1.8.1.4]
  lpdA (LOK74_07675): dihydrolipoyl dehydrogenase [K00382; EC 1.8.1.4]
  lpdA (LOK74_10500): dihydrolipoyl dehydrogenase [K00382; EC 1.8.1.4]
  lpdA (LOK74_16410): dihydrolipoyl dehydrogenase [K00382; EC 1.8.1.4]
  lpdA (LOK74_23255): dihydrolipoyl dehydrogenase [K00382; EC 1.8.1.4]
  gcvH (LOK74_16990): glycine cleavage system protein GcvH [K02437]

[Modules complete in this genome]
  Betaine biosynthesis, choline => betaine (M00555)
  Glycine cleavage system (M00621)
